IMP biosynthesis via de novo pathway in Halobacillus dabanensis

Class: Purine metabolism. Proteins placed by automatic annotation (unreviewed entries).

Sub-pathway: IMP from 5-formamido-1-(5-phospho-D-ribosyl)imidazole-4-carboxamide
Step 1 of 1: IMP cyclohydrolase (EC 3.5.4.10); phosphoribosylaminoimidazolecarboxamide formyltransferase (EC 2.1.2.3). Genes: purH (SAMN04487936_104127, A0A1I3U2A6)
  IMP + H2O = 5-formamido-1-(5-phospho-D-ribosyl)imidazole-4-carboxamide [RHEA:18445]
  (6R)-10-formyltetrahydrofolate + 5-amino-1-(5-phospho-beta-D-ribosyl)imidazole-4-carboxamide = 5-formamido-1-(5-phospho-D-ribosyl)imidazole-4-carboxamide + (6S)-5,6,7,8-tetrahydrofolate [RHEA:22192]

Sub-pathway: N(1)-(5-phospho-D-ribosyl)glycinamide from 5-phospho-alpha-D-ribose 1-diphosphate
Step 1 of 2: amidophosphoribosyltransferase (EC 2.4.2.14). Genes: purF (SAMN04487936_104130, A0A1I3U0U7)
  5-phospho-beta-D-ribosylamine + L-glutamate + diphosphate = 5-phospho-alpha-D-ribose 1-diphosphate + L-glutamine + H2O [RHEA:14905]
Step 2 of 2: phosphoribosylamine--glycine ligase (EC 6.3.4.13). Genes: purD (SAMN04487936_104126, A0A1I3U291)
  5-phospho-beta-D-ribosylamine + glycine + ATP = N(1)-(5-phospho-beta-D-ribosyl)glycinamide + ADP + phosphate + H(+) [RHEA:17453]

Sub-pathway: N(2)-formyl-N(1)-(5-phospho-D-ribosyl)glycinamide from N(1)-(5-phospho-D-ribosyl)glycinamide (10-formyl THF route)
Step 1 of 1: phosphoribosylglycinamide formyltransferase 1 (EC 2.1.2.2). Genes: purN (SAMN04487936_104128, A0A1I3U5J2)
  N(1)-(5-phospho-beta-D-ribosyl)glycinamide + (6R)-10-formyltetrahydrofolate = N(2)-formyl-N(1)-(5-phospho-beta-D-ribosyl)glycinamide + (6S)-5,6,7,8-tetrahydrofolate + H(+) [RHEA:15053]

Sub-pathway: N(2)-formyl-N(1)-(5-phospho-D-ribosyl)glycinamide from N(1)-(5-phospho-D-ribosyl)glycinamide (formate route)
Step 1 of 1: phosphoribosylglycinamide formyltransferase 2 (EC 6.3.1.21). Genes: purT (SAMN04487936_106197, A0A1I3W655)
  N(1)-(5-phospho-beta-D-ribosyl)glycinamide + formate + ATP = N(2)-formyl-N(1)-(5-phospho-beta-D-ribosyl)glycinamide + ADP + phosphate + H(+) [RHEA:24829]

Sub-pathway: 5-amino-1-(5-phospho-D-ribosyl)imidazole from N(2)-formyl-N(1)-(5-phospho-D-ribosyl)glycinamide
Step 1 of 2: phosphoribosylformylglycinamidine synthase (EC 6.3.5.3). Genes: purL (SAMN04487936_104131, A0A1I3U376), purS (SAMN04487936_104133, A0A1I3U655)
  N(2)-formyl-N(1)-(5-phospho-beta-D-ribosyl)glycinamide + L-glutamine + ATP + H2O = 2-formamido-N(1)-(5-O-phospho-beta-D-ribosyl)acetamidine + L-glutamate + ADP + phosphate + H(+) [RHEA:17129]
Step 1 of 2: phosphoribosylformylglycinamidine synthase (EC 6.3.5.3); glutaminase (EC 3.5.1.2). Genes: purQ (SAMN04487936_104132, A0A1I3U395)
  N(2)-formyl-N(1)-(5-phospho-beta-D-ribosyl)glycinamide + L-glutamine + ATP + H2O = 2-formamido-N(1)-(5-O-phospho-beta-D-ribosyl)acetamidine + L-glutamate + ADP + phosphate + H(+) [RHEA:17129]
  L-glutamine + H2O = L-glutamate + NH4(+) [RHEA:15889]
Step 2 of 2: phosphoribosylformylglycinamidine cyclo-ligase (EC 6.3.3.1). Genes: purM (SAMN04487936_104129, A0A1I3U0S6)
  2-formamido-N(1)-(5-O-phospho-beta-D-ribosyl)acetamidine + ATP = 5-amino-1-(5-phospho-beta-D-ribosyl)imidazole + ADP + phosphate + H(+) [RHEA:23032]

Sub-pathway: 5-amino-1-(5-phospho-D-ribosyl)imidazole-4-carboxylate from 5-amino-1-(5-phospho-D-ribosyl)imidazole (N5-CAIR route)
Step 1 of 2: 5-(carboxyamino)imidazole ribonucleotide synthase (EC 6.3.4.18). Genes: purK (SAMN04487936_104136, A0A1I3U467)
  5-amino-1-(5-phospho-beta-D-ribosyl)imidazole + hydrogencarbonate + ATP = 5-carboxyamino-1-(5-phospho-D-ribosyl)imidazole + ADP + phosphate + 2 H(+) [RHEA:19317]
Step 2 of 2: 5-(carboxyamino)imidazole ribonucleotide mutase (EC 5.4.99.18). Genes: purE (SAMN04487936_104137, A0A1I3U1D2)
  5-carboxyamino-1-(5-phospho-D-ribosyl)imidazole + H(+) = 5-amino-1-(5-phospho-D-ribosyl)imidazole-4-carboxylate [RHEA:13193]

Sub-pathway: 5-amino-1-(5-phospho-D-ribosyl)imidazole-4-carboxamide from 5-amino-1-(5-phospho-D-ribosyl)imidazole-4-carboxylate
Step 1 of 2: phosphoribosylaminoimidazolesuccinocarboxamide synthase (EC 6.3.2.6). Genes: purC (SAMN04487936_104134, A0A1I3U5X6)
  5-amino-1-(5-phospho-D-ribosyl)imidazole-4-carboxylate + L-aspartate + ATP = (2S)-2-[5-amino-1-(5-phospho-beta-D-ribosyl)imidazole-4-carboxamido]succinate + ADP + phosphate + 2 H(+) [RHEA:22628]
Step 2 of 2: adenylosuccinate lyase (EC 4.3.2.2). Genes: SAMN04487936_104135 (A0A1I3U2Z8)
  N(6)-(1,2-dicarboxyethyl)-AMP = fumarate + AMP [RHEA:16853]
  (2S)-2-[5-amino-1-(5-phospho-beta-D-ribosyl)imidazole-4-carboxamido]succinate = 5-amino-1-(5-phospho-beta-D-ribosyl)imidazole-4-carboxamide + fumarate [RHEA:23920]

Sub-pathway: formate from 10-formyl-5,6,7,8-tetrahydrofolate
Step 1 of 1: formyltetrahydrofolate deformylase (EC 3.5.1.10). Genes: purU (SAMN04487936_10989, A0A1I3XRL9)
  (6R)-10-formyltetrahydrofolate + H2O = (6S)-5,6,7,8-tetrahydrofolate + formate + H(+) [RHEA:19833]
